One subsystem of EMBL GEMs Frischella perrara PEB0191, a genome-scale metabolic model of Frischella perrara PEB0191: 22 reactions and 22 genes.
The model file names no subsystems; reactions are grouped by the subsystem or pathway that their identifiers have in BiGG, VMH, KEGG or MetaCyc, so a group may be only a fragment of its pathway.

1. ATP synthase (four protons for one ATP) (periplasm), EC 3.6.3.14
   ADP [cytosol] + Phosphate [cytosol] + 4 H+ [periplasm] => ATP [cytosol] + 3 H+ [cytosol] + H2O [cytosol]
   Genes: WP_039105931.1 and WP_039105932.1 and WP_039105934.1 and WP_039105936.1 and WP_039105937.1 and WP_039105939.1 and WP_039105942.1 and WP_039105944.1

2. Cytochrome oxidase bd (ubiquinol-8: 2 protons)
   2 H+ [cytosol] + 0.5 O2 [cytosol] + Ubiquinol-8 [cytosol] => H2O [cytosol] + Ubiquinone-8 [cytosol] + 2 H+ [extracellular space]
   Genes: WP_039105053.1 and WP_039105055.1

3. Cytochrome oxidase bd (ubiquinol-8: 2 protons) (periplasm)
   2 H+ [cytosol] + 0.5 O2 [cytosol] + Ubiquinol-8 [cytosol] => H2O [cytosol] + Ubiquinone-8 [cytosol] + 2 H+ [periplasm]
   Genes: WP_039105053.1 and WP_039105055.1

4. Formate dehydrogenase (quinone-8: 2 protons), EC 1.2.2.1
   Formate [cytosol] + 3 H+ [cytosol] + Ubiquinone-8 [cytosol] => CO2 [cytosol] + Ubiquinol-8 [cytosol] + 2 H+ [extracellular space]
   Genes: WP_052236680.1 and WP_052236681.1 and WP_082018207.1

5. Formate dehydrogenase (quinone-8) (periplasm)
   2 H+ [cytosol] + Ubiquinone-8 [cytosol] + Formate [periplasm] => Ubiquinol-8 [cytosol] + CO2 [periplasm] + H+ [periplasm]
   Genes: WP_052236680.1 and WP_052236681.1 and WP_082018207.1

6. Formate dehydrogenase (quinone-8) (periplasm), EC 1.2.2.1
   2 H+ [cytosol] + Ubiquinone-8 [cytosol] + Formate [periplasm] => CO2 [cytosol] + Ubiquinol-8 [cytosol] + H+ [periplasm]
   Genes: WP_052236680.1 and WP_052236681.1 and WP_082018207.1

7. Glucose dehydrogenase (ubiquinone-8 as acceptor) (periplasm)
   Ubiquinone-8 [cytosol] + D-Glucose [periplasm] + H2O [periplasm] => Ubiquinol-8 [cytosol] + D-Gluconate [periplasm] + H+ [periplasm]
   Genes: WP_052236884.1

8. NADH dehydrogenase (ubiquinone-8 )
   H+ + NADH + Ubiquinone-8 => NAD+ + Ubiquinol-8  (cytosol)
   Genes: WP_039105716.1

9. NAD transhydrogenase, EC 1.6.1.3
   NAD+ + NADPH => NADH + NADP+  (cytosol)
   Genes: WP_039104273.1 and WP_039104275.1

10. Nitrite Reductase (NADH), EC 1.7.1.4
   5 H+ + 3 NADH + Nitrite => 2 H2O + 3 NAD+ + Ammonium  (cytosol)
   Genes: WP_039103240.1 and WP_039103241.1

11. Tetrathionate Dehydrogenase ubiquinone 8  periplasm
   Ubiquinol-8 [cytosol] + Tetrathionate [periplasm] => Ubiquinone-8 [cytosol] + 2 H+ [periplasm] + 2 Thiosulfate [periplasm]

12. NAD(P) transhydrogenase, EC 1.6.1.1
   NADH [cytosol] + NADP+ [cytosol] + 2 H+ [extracellular space] => 2 H+ [cytosol] + NAD+ [cytosol] + NADPH [cytosol]
   Genes: WP_039104273.1 and WP_039104275.1

13. NAD(P) transhydrogenase (periplasm), EC 1.6.1.1
   NADH [cytosol] + NADP+ [cytosol] + 2 H+ [periplasm] => 2 H+ [cytosol] + NAD+ [cytosol] + NADPH [cytosol]
   Genes: WP_039104273.1 and WP_039104275.1

14. Thioredoxin reductase (NADPH), EC 1.8.1.9
   H+ + NADPH + Oxidized thioredoxin => NADP+ + Reduced thioredoxin  (cytosol)
   Genes: WP_039104080.1 or (WP_039104080.1 and WP_039105121.1) or (WP_039104080.1 and WP_039105188.1)

15. Cytochrome oxidase bd (menaquinol-8: 2 protons) (periplasm)
   2 H+ [cytosol] + Menaquinol 8 [cytosol] + 0.5 O2 [cytosol] => H2O [cytosol] + Menaquinone 8 [cytosol] + 2 H+ [periplasm]
   Genes: WP_039105053.1 and WP_039105055.1

16. Formate Dehydrogenase (menaquinone-8: 2 protons), EC 1.2.2.1
   Formate [cytosol] + 3 H+ [cytosol] + Menaquinone 8 [cytosol] => CO2 [cytosol] + Menaquinol 8 [cytosol] + 2 H+ [extracellular space]
   Genes: WP_052236680.1 and WP_052236681.1 and WP_082018207.1

17. Formate Dehydrogenase (menaquinone-8) (periplasm)
   2 H+ [cytosol] + Menaquinone 8 [cytosol] + Formate [periplasm] => Menaquinol 8 [cytosol] + CO2 [periplasm] + H+ [periplasm]
   Genes: WP_052236680.1 and WP_052236681.1 and WP_082018207.1

18. Formate Dehydrogenase (menaquinone-8) (periplasm), EC 1.2.2.1
   2 H+ [cytosol] + Menaquinone 8 [cytosol] + Formate [periplasm] => CO2 [cytosol] + Menaquinol 8 [cytosol] + H+ [periplasm]
   Genes: WP_052236680.1 and WP_052236681.1 and WP_082018207.1

19. NADH dehydrogenase (menaquinone-8 & 0 protons)
   H+ + Menaquinone 8 + NADH => Menaquinol 8 + NAD+  (cytosol)
   Genes: WP_039105716.1

20. Dimethyl sulfoxide reductase (Demethylmenaquinol 8) (periplasm)
   2-Demethylmenaquinol 8 [cytosol] + Dimethyl sulfoxide [periplasm] => 2-Demethylmenaquinone 8 [cytosol] + Dimethyl sulfide [periplasm] + H2O [periplasm]

21. NADH dehydrogenase (demethylmenaquinone-8 & 0 protons)
   2-Demethylmenaquinone 8 + H+ + NADH => 2-Demethylmenaquinol 8 + NAD+  (cytosol)
   Genes: WP_039105716.1

22. Trimethylamine N-oxide reductase (demethylmenaquinol 8) (periplasm)
   2-Demethylmenaquinol 8 [cytosol] + H+ [periplasm] + Trimethylamine N-oxide [periplasm] => 2-Demethylmenaquinone 8 [cytosol] + H2O [periplasm] + Trimethylamine [periplasm]

Genes: WP_039105931.1, WP_039105932.1, WP_039105934.1, WP_039105936.1, WP_039105937.1, WP_039105939.1, WP_039105942.1, WP_039105944.1, WP_039105053.1, WP_039105055.1, WP_052236680.1, WP_052236681.1, WP_082018207.1, WP_052236884.1, WP_039105716.1, WP_039104273.1, WP_039104275.1, WP_039103240.1, WP_039103241.1, WP_039104080.1, WP_039105121.1, WP_039105188.1

Subsystem: Oxidative Phosphorylation